Organism: Guyparkeria halophila sp2, genome GCF_009734265.1 (Gammaproteobacteria); 9 of 12 orthologous groups of one pathway present.

- AtpA, FoF1-type ATP synthase, alpha subunit (COG0056; EC 7.1.2.2): GM160_RS11525 (WP_156575233.1, 512 aa)
- AtpD, FoF1-type ATP synthase, beta subunit (COG0055; EC 7.1.2.2): GM160_RS11515 (WP_136867431.1, 462 aa)
- AtpG, FoF1-type ATP synthase, gamma subunit (COG0224; EC 7.1.2.2): GM160_RS11520 (WP_136867430.1, 286 aa)
- AtpH, FoF1-type ATP synthase, delta subunit (COG0712; EC 7.1.2.2): GM160_RS11530 (WP_136867428.1, 178 aa)
- AtpC, FoF1-type ATP synthase, epsilon subunit (COG0355; EC 7.1.2.2): GM160_RS11510 (WP_136867432.1, 147 aa)
- AtpB, FoF1-type ATP synthase, membrane subunit a (COG0356; EC 7.1.2.2): GM160_RS11545 (WP_156575235.1, 272 aa)
- AtpF, FoF1-type ATP synthase, membrane subunit b or b' (COG0711; EC 7.1.2.2): GM160_RS11535 (WP_136867427.1, 156 aa)
- AtpE, FoF1-type ATP synthase, membrane subunit c/Archaeal/vacuolar-type H+-ATPase, subunit K (COG0636; EC 7.1.2.2): GM160_RS11540 (WP_058574883.1, 95 aa)
- AtpZ, FoF1-type ATP synthase AtpZ/Atp1/AtpQ subunit, putative Ca2+/Mg2+ transporter (COG5336; EC 7.1.2.2): GM160_RS11860 (WP_197039158.1, 96 aa)
Not found in this genome: AtpI (COG3312), Atp1 (COG5756), AtpR (COG5757)

Pathway or system: FoF1-type ATP synthase.
